EMBL GEMs Anaerosporomusa subterranea RU4: genome-scale metabolic model of Anaerosporomusa subterranea RU4
Built automatically with CarveMe from the RefSeq genome (Machado et al. 2018, PMID 30192979).

The model has 1652 reactions, 1194 metabolites and 864 genes. Metabolites by compartment: cytosol 841, periplasm 192, extracellular space 161.
The model file names no subsystems; reactions are grouped by the subsystem or pathway that their identifiers have in BiGG, VMH, KEGG or MetaCyc, so a group may be only a fragment of its pathway.

Subsystems (reactions, genes):
- Exchange and demand reactions: 160, 0
- Transport, Inner Membrane: 141, 81
- Cofactor and Prosthetic Group Biosynthesis: 122, 99
- Glycerophospholipid metabolism: 106, 14
- Cell Envelope Biosynthesis: 95, 34
- Alternate Carbon Metabolism: 91, 101
- Nucleotide Salvage Pathway: 84, 58
- Transport: 76, 99
- Transport, Outer Membrane Porin: 74, 2
- Membrane Lipid Metabolism: 50, 24
- Lipopolysaccharide Biosynthesis / Recycling: 49, 22
- Transport, extracellular: 41, 19
- Inorganic Ion Transport and Metabolism: 39, 22
- Arginine and proline metabolism: 31, 29
- Reactions with no subsystem: 25, 21
- Purine and Pyrimidine Biosynthesis: 24, 23
- Glycolysis / Gluconeogenesis: 22, 27
- Tyrosine, Tryptophan, and Phenylalanine Metabolism: 20, 34
- Murein Recycling: 19, 8
- Valine, leucine, and isoleucine metabolism: 18, 16
- Methionine Metabolism: 18, 11
- Transport, Outer Membrane: 17, 6
- Pentose phosphate pathway: 15, 17
- Threonine and Lysine Metabolism: 14, 25
- Oxidative Phosphorylation: 12, 12
- Amino acids and related molecules: 11, 8
- Murein Biosynthesis: 11, 5
- Pyruvate metabolism: 10, 10
- Cysteine Metabolism: 10, 14
- Histidine metabolism: 10, 12
- Nitrogen metabolism: 9, 9
- Glycine and Serine Metabolism: 9, 14
- Citric Acid Cycle: 8, 16
- Folate Metabolism: 8, 11
- Alanine and Aspartate Metabolism: 8, 12
- Lipids: 7, 7
- Vitamins and Cofactor Biosynthesis: 7, 5
- Carbohydrates and related molecules: 7, 7
- Energy Metabolism: 7, 11
- Central Metabolism: 7, 18
- Amino Acid Metabolism: 6, 8
- Methylglyoxal Metabolism: 6, 8
- Glutamate metabolism: 6, 9
- NAD Metabolism: 6, 3
- Butanoate metabolism: 5, 5
- Anaplerotic Reactions: 5, 6
- Aromatic Compound degradation: 4, 3
- Nucleotide Metabolism: 4, 4
- Valine, leucine and isoleucine degradation: 4, 3
- Glyoxylate Metabolism: 4, 4
- Aromatic Acid Breakdown: 3, 3
- Tyrosine metabolism: 3, 1
- Fatty Acid Degradation: 3, 5
- Lysine biosynthesis: 3, 2
- 4 hydroxyphenylacetate catabolism: 3, 1
- Pyrimidine metabolism: 3, 3
- Pyrimidine catabolism: 3, 3
- Fatty acid activation: 3, 2
- Fatty Acid Metabolism: 3, 0
- Glycine, serine, alanine, and threonine metabolism: 3, 3
- Fatty acid synthesis: 3, 2
- TCA cycle: 3, 4
- Glycolysis: 2, 2
- Nucleotides: 2, 3
- Glycerolipid metabolism: 2, 3
- Purine metabolism: 2, 1
- ATP-driven transport: 2, 8
- cyanophycin metabolism: 2, 2
- Membrane bioenergetics: 2, 1
- Folate biosynthesis: 2, 1
- Riboflavin metabolism: 2, 2
- Polyprenyl Metabolism: 2, 1
- Wood Ljungadhl Pathway: 2, 1
- Putative Transporters: 2, 1
- Glycine, serine and threonine metabolism: 2, 4
- Nitrite metabolism: 2, 2
- Photosynthesis: 2, 3
- Mannitol Metabolism: 2, 1
- Redox Metabolism: 2, 1
- Biomass and maintenance functions: 2, 4
- Gluconeogenesis: 2, 1
- Benzoate degradation: 1, 3
- Urea cycle and metabolism of amino groups: 1, 0
- Aminosugars metabolism: 1, 1
- Stickland Reaction: 1, 1
- Alanine, aspartate and glutamate metabolism: 1, 1
- Alternate Carbon and Nitrogen source, Amines and Polyamines Metabolism: 1, 0
- Coenzymes and prosthetic groups: 1, 1
- Cellulose Metabolism: 1, 0
- Other Amino Acid Metabolism: 1, 1
- Aromatic Compounds Degradation, B Ketoadipate pathway: 1, 1
- Respiratory chain: 1, 0
- Galactose metabolism: 1, 1
- One carbon pool by folate: 1, 1
- Glyoxylate and dicarboxylate metabolism: 1, 2
- Glutathione metabolism: 1, 1
- Terpenoid backbone biosynthesis: 1, 2
- Fatty acid elongation: 1, 2
- Anaplerotic Pathway: 1, 3
- Starch and sucrose metabolism: 1, 1
- Sulfur metabolism: 1, 0
- Nitrate Reduction Pathway: 1, 3
- Propanoate metabolism: 1, 2
- Respiration: 1, 1
- Nucleotides and nucleic acids: 1, 1
- Vitamin B6 metabolism: 1, 1
- Raffinose Metabolism: 1, 1
- Alternate Carbon source: 1, 1
- Fructose and mannose metabolism: 1, 3
- Secondary transporters: 1, 0
- SUCC transport: 1, 1
- FUM transport: 1, 2
- SUC transport: 1, 0
- Cofactor and Prosthetic Group Metabolism: 1, 5
- Thiamine metabolism: 1, 0
- Tryptophan metabolism: 1, 6
- Aminosugar metabolism: 1, 2

Biomass reaction Biomass reaction: 0.000215957 10-Formyltetrahydrofolate + 0.497466 L-Alanine + 0.000215957 S-Adenosyl-L-methionine + 0.286451 L-Arginine + 0.233442 L-Asparagine + 0.233442 L-Aspartate + 52.4155 ATP + 0.00504062 Calcium + 0.00504062 Chloride + 0.000557809 Coenzyme A + 9.68419e-05 Co2+ + 0.129292 CTP + 0.000686609 Cu2+ + 0.0886878 L-Cysteine + 0.0253397 DATP + 0.0261638 DCTP + 0.0261638 DGTP + 0.0253397 DTTP + 0.000215957 Flavin adenine dinucleotide oxidized + 0.00650293 Fe2+ + 0.00756142 Fe3+ + 0.254849 L-Glutamine + 0.254849 L-Glutamate + 0.59329 Glycine + 0.208303 GTP + 47.0666 H2O + 0.0917461 L-Histidine + 0.281354 L-Isoleucine + 0.189029 Potassium + 0.436303 L-Leucine + 0.332324 L-Lysine + 0.148832 L-Methionine + 0.00840103 Magnesium + 0.000215957 5,10-Methylenetetrahydrofolate + 0.000669178 Mn2+ + 9.68419e-05 Menaquinol 8 + 0.00177318 Nicotinamide adenine dinucleotide + 0.000432883 Nicotinamide adenine dinucleotide phosphate + 0.179414 L-Phenylalanine + 0.214074 L-Proline + 0.000215957 Pyridoxal 5'-phosphate + 0.000215957 Riboflavin + 0.208977 L-Serine + 0.004201 Sulfate + 0.000215957 5,6,7,8-Tetrahydrofolate + 0.000215957 Thiamine diphosphate + 0.245675 L-Threonine + 0.0550478 L-Tryptophan + 0.133541 L-Tyrosine + 0.0968419 Undecaprenyl-diphospho-N-acetylmuramoyl-(N-acetylglucosamine)-L-ala-D-glu-meso-2,6-diaminopimeloyl-D-ala-D-ala + 0.139553 UTP + 0.409798 L-Valine + 0.000330231 Zinc => 52.2462 ADP + 52.2462 H+ + 52.242 Phosphate + 0.749462 Diphosphate